Tmem114
Organism: Mus musculus (translated from human by orthology)
Evidence: text mining, prediction, high-throughput screens or automatic expansion of pathway diagrams; not curated as such by hand
Identifier: Q9D563
Protein name: Transmembrane protein 114

Text-mined or predicted regulation:
- Transcription factors without a cited paper, each regulates transcription of Tmem114: Atf4 [HOCOMOCO, JASPAR, ReMap, DoRothEA confidence C]; Cebpa, Egr1, Esr1, Fos, Hnf4a, Prdm14, Tal1 [PAZAR, DoRothEA confidence D]; Ctcf [ENCODE-proximal, PAZAR, DoRothEA confidence D]; Irf9, Usf1, Usf2, Zc3h8, Znf24 [ReMap, DoRothEA confidence D]; Jun, Jund, Rad21 [ENCODE-proximal]